A KEGG organism pathway
Organism: Caenibius tardaugens (Prokaryotes > Bacteria > Alphaproteobacteria > Caenibius)
Genes are placed on KEGG's reference pathway by orthology. The organism may not use every step.

Reactions
  O-1-Alk-1-enyl-2-acyl-sn-glycero-3-phosphoethanolamine => 1-(1-Alkenyl)-sn-glycero-3-phosphoethanolamine. O-1-Alk-1-enyl-2-acyl-sn-glycero-3-phosphoethanolamine + H2O <=> 1-(1-Alkenyl)-sn-glycero-3-phosphoethanolamine + Carboxylate (R07379, EC 3.1.1.4). Catalysed by phospholipase A1/A2: EGO55_17565, EGO55_18510.
  O-1-Alk-1-enyl-2-acyl-sn-glycero-3-phosphoethanolamine => 1-Alkenyl-2-acylglycerol. O-1-Alk-1-enyl-2-acyl-sn-glycero-3-phosphoethanolamine + H2O <=> 1-Alkenyl-2-acylglycerol + Ethanolamine phosphate (R07381, EC 3.1.4.3). Catalysed by phospholipase C: EGO55_12160.
  1-Radyl-2-acyl-sn-glycero-3-phosphocholine => 1-Organyl-2-lyso-sn-glycero-3-phosphocholine. 1-Radyl-2-acyl-sn-glycero-3-phosphocholine + H2O <=> 1-Organyl-2-lyso-sn-glycero-3-phosphocholine + Carboxylate (R07387, EC 3.1.1.4). Catalysed by phospholipase A1/A2: EGO55_17565, EGO55_18510.

The pathway described above: Ether lipid metabolism - Caenibius tardaugens
KEGG pathway ntd00565
Class: Metabolism > Lipid metabolism
